# Polyketide sugar unit biosynthesis - Parolsenella catena
KEGG pathway pcat00523
Organism: Parolsenella catena (Prokaryotes > Bacteria > Actinomycetota > Parolsenella)
Derived from the reference map by orthology, which does not show that the pathway is active here.
Class: Metabolism > Metabolism of terpenoids and polyketides

dTDP-L-Rha biosynthesis, Glc-1P => dTDP-L-Rha (module M00793, complete in this genome)
1. D-Glucose 1-phosphate => dTDP-glucose. dTTP + D-Glucose 1-phosphate <=> Diphosphate + dTDP-glucose (R02328, EC 2.7.7.24). Catalysed by glucose-1-phosphate thymidylyltransferase: rfbA_1 (Pcatena_08840), rfbA_2 (Pcatena_12100).
2. dTDP-glucose => dTDP-4-oxo-6-deoxy-D-glucose. dTDP-glucose <=> dTDP-4-oxo-6-deoxy-D-glucose + H2O (R06513, EC 4.2.1.46). Catalysed by dTDP-glucose 4,6-dehydratase: rfbB_1 (Pcatena_12000), rfbB_2 (Pcatena_12090).
3. dTDP-4-oxo-6-deoxy-D-glucose <=> dTDP-4-dehydro-beta-L-rhamnose (R06514, EC 5.1.3.13). Catalysed by dTDP-4-dehydrorhamnose 3,5-epimerase: rfbC (Pcatena_12080).
4. dTDP-4-dehydro-beta-L-rhamnose => dTDP-L-rhamnose. dTDP-L-rhamnose + NADP+ <=> dTDP-4-dehydro-beta-L-rhamnose + NADPH + H+ (R02777, EC 1.1.1.133). Catalysed by dTDP-4-dehydrorhamnose reductase: Pcatena_00380.

Compounds on the reference map, across all species
D-Glucose 1-phosphate; dTDP-4-dehydro-beta-L-rhamnose; dTDP-glucose; dTDP-6-deoxy-beta-L-talose; dTDP-L-rhamnose; dTDP-4-amino-4,6-dideoxy-D-glucose; dTDP-D-glucuronate; dTDP-3,4-dioxo-2,6-dideoxy-D-glucose; dTDP-D-fucose; dTDP-4-dimethylamino-4,6-dideoxy-5-C-methyl-D-allose; dTDP-4-oxo-5-C-methyl-L-rhamnose; dTDP-4-amino-4,6-dideoxy-5-C-methyl-D-allose; dTDP-4-oxo-6-deoxy-D-glucose; dTDP-3-oxo-6-deoxy-D-glucose; dTDP-3-oxo-4,6-dideoxy-D-glucose; dTDP-3-amino-3,4,6-trideoxy-D-glucose; dTDP-D-desosamine; dTDP-6-deoxy-D-allose; dTDP-3-methyl-4-oxo-2,6-dideoxy-L-allose; dTDP-L-mycarose; Maltol; dTDP-L-megosamine; dTDP-L-olivose; dTDP-L-oleandrose; dTDP-4-oxo-2,6-dideoxy-D-glucose; dTDP-3-amino-3,6-dideoxy-D-glucose; dTDP-4-oxo-6-deoxy-D-allose; dTDP-4-oxo-2,6-dideoxy-L-mannose; dTDP-4-oxo-2,6-dideoxy-D-allose; dTDP-D-mycaminose; dTDP-3-amino-2,3,6-trideoxy-4-keto-D-glucose; dTDP-5-dimethyl-L-lyxose; dTDP-3-oxo-2,6-dideoxy-D-glucose; dTDP-2,6-dideoxy-D-kanosamine; dTDP-D-angolosamine; dTDP-4-oxo-2,3,6-trideoxy-D-glucose; dTDP-4-amino-2,3,4,6-tetradeoxy-D-glucose; dTDP-D-forosamine; dTDP-3-methyl-4-oxo-2,6-dideoxy-D-glucose; dTDP-3-amino-3,6-dideoxy-alpha-D-galactopyranose; dTDP-3-dimethylamino-3,6-dideoxy-alpha-D-galactopyranose; dTDP-3-dehydro-6-deoxy-alpha-D-galactopyranose; dTDP-3-acetamido-3,6-dideoxy-alpha-D-galactopyranose; dTDP-alpha-D-fucofuranose; dTDP-3-O-methyl-4-oxo-2,6-dideoxy-L-mannose; dTDP-3-N,N-dimethylamino-2,3,6-trideoxy-4-keto-D-glucose; dTDP-3-N,N-dimethylamino-4-oxo-2,3,6-trideoxy-L-allose; dTDP-4-hydroxyamino-4,6-dideoxy-alpha-D-glucose; dTDP-4-deoxy-4-thio-alpha-D-digitoxose; dTDP-3-O-methyl-beta-L-rhamnose; dTDP-4-oxo-alpha-D-xylose; dTDP-4-oxo-2-deoxy-alpha-D-pentos-2-ene; dTDP-4-oxo-2-deoxy-beta-L-xylose; dTDP-4-amino-2,4-dideoxy-beta-L-xylose; dTDP-4-methylamino-2,4-dideoxy-beta-L-xylose; dTDP-4-ethylamino-3-O-methyl-2,4-dideoxy-L-threo-pentopyranose; dTDP-3-methyl-4-oxo-alpha-D-ribopyranose; dTDP-madurosamine

Modules complete in this genome
dTDP-L-Rha biosynthesis, Glc-1P => dTDP-L-Rha (M00793)

Related pathways
Novobiocin biosynthesis; Amino sugar and nucleotide sugar metabolism; Streptomycin biosynthesis
